# Endocytosis - Methylophaga thalassica
KEGG pathway mtha04144
Organism: Methylophaga thalassica (Prokaryotes > Bacteria > other Gammaproteobacteria > Methylophaga)
The steps and any description are KEGG's general ones. This genome's genes are matched to them by orthology.
Class: Cellular Processes > Transport and catabolism

Genes:
- VSX76_12235: VTT domain-containing protein [K01115; EC 3.1.4.4]
